Pathway: Glutathione metabolism - Moraxella sp. FZFQ2102
KEGG pathway mora00480
Organism: Moraxella sp. FZFQ2102 (Prokaryotes > Bacteria > other Gammaproteobacteria > Moraxella)
The steps and any description are KEGG's general ones. This genome's genes are matched to them by orthology.
Class: Metabolism > Metabolism of other amino acids

## Glutathione biosynthesis, glutamate => glutathione (module M00118, complete in this genome)
Step 1: L-Glutamate => gamma-L-Glutamyl-L-cysteine. ATP + L-Glutamate + L-Cysteine <=> ADP + Orthophosphate + gamma-L-Glutamyl-L-cysteine (R00894, EC 6.3.2.2). Catalysed by glutamate---cysteine ligase: gshA (NGM44_05980).
Step 2: gamma-L-Glutamyl-L-cysteine => Glutathione. ATP + gamma-L-Glutamyl-L-cysteine + Glycine <=> ADP + Orthophosphate + Glutathione (R00497, EC 6.3.2.3). Catalysed by glutathione synthase: gshB (NGM44_07870).

## Further reactions
* NADPH + Glutathione disulfide => NADP+ + Glutathione. 2 Glutathione + NADP+ <=> Glutathione disulfide + NADPH + H+ (R00115, EC 1.8.1.7). Catalysed by glutathione reductase (NADPH): gorA (NGM44_07210).
* Glutathione => Glutathione disulfide. Hydrogen peroxide + 2 Glutathione <=> Glutathione disulfide + 2 H2O (R00274, EC 1.11.1.9). Catalysed by glutathione peroxidase: NGM44_09195.
* Cys-Gly => Glycine + L-Cysteine. Cys-Gly + H2O <=> L-Cysteine + Glycine (R00899, EC 3.4.11.1, 3.4.11.2, 3.4.13.-). Catalysed by leucyl aminopeptidase: NGM44_05680; aminopeptidase N: pepN (NGM44_02275); dipeptidase D: NGM44_06645.
* RX + Glutathione => R-S-Glutathione. RX + Glutathione <=> Halide + R-S-Glutathione (R03522, EC 2.5.1.18). Catalysed by glutathione S-transferase: NGM44_00975, NGM44_03185, NGM44_07495.
* R-S-Cysteinylglycine => S-Substituted L-cysteine + Glycine. R-S-Cysteinylglycine + H2O <=> S-Substituted L-cysteine + Glycine (R04951, EC 3.4.11.1, 3.4.11.2, 3.4.13.-). Catalysed by leucyl aminopeptidase: NGM44_05680; aminopeptidase N: pepN; dipeptidase D: NGM44_06645.
* NADP+ => NADPH. Isocitrate + NADP+ <=> 2-Oxoglutarate + CO2 + NADPH + H+ (R00267, EC 1.1.1.42). Catalysed by isocitrate dehydrogenase: NGM44_07375.
* L-Ornithine => Putrescine. L-Ornithine <=> Putrescine + CO2 (R00670, EC 4.1.1.17). Catalysed by ornithine decarboxylase: NGM44_05425.

## Modules complete in this genome
* Glutathione biosynthesis, glutamate => glutathione (M00118)
